A KEGG organism pathway
Organism: Shewanella pealeana (Prokaryotes > Bacteria > other Gammaproteobacteria > Shewanella)
Genes are placed on KEGG's reference pathway by orthology. The organism may not use every step.

[Reaction sequence 1]
1. L-Leucine <=> 4-Methyl-2-oxopentanoate. L-Leucine + 2-Oxoglutarate <=> 4-Methyl-2-oxopentanoate + L-Glutamate (R01090, EC 2.6.1.42). Catalysed by branched-chain amino acid aminotransferase: Spea_0347, Spea_0327.
2. 4-Methyl-2-oxopentanoate + Enzyme N6-(lipoyl)lysine => [Dihydrolipoyllysine-residue (2-methylpropanoyl)transferase] S-(3-methylbutanoyl)dihydrolipoyllysine. 4-Methyl-2-oxopentanoate + Thiamin diphosphate <=> 3-Methyl-1-hydroxybutyl-ThPP + CO2 (R07601, EC 1.2.4.4). Catalysed by 2-oxoisovalerate dehydrogenase E1 component subunit alpha: Spea_2246; 2-oxoisovalerate dehydrogenase E1 component subunit beta: Spea_2245. Then: 3-Methyl-1-hydroxybutyl-ThPP + Enzyme N6-(lipoyl)lysine <=> [Dihydrolipoyllysine-residue (2-methylpropanoyl)transferase] S-(3-methylbutanoyl)dihydrolipoyllysine + Thiamin diphosphate (R07602, EC 1.2.4.4). Catalysed by 2-oxoisovalerate dehydrogenase E1 component subunit alpha: Spea_2246; 2-oxoisovalerate dehydrogenase E1 component subunit beta: Spea_2245.
3. [Dihydrolipoyllysine-residue (2-methylpropanoyl)transferase] S-(3-methylbutanoyl)dihydrolipoyllysine => 3-Methylbutanoyl-CoA + Enzyme N6-(dihydrolipoyl)lysine. 3-Methylbutanoyl-CoA + Enzyme N6-(dihydrolipoyl)lysine <=> CoA + [Dihydrolipoyllysine-residue (2-methylpropanoyl)transferase] S-(3-methylbutanoyl)dihydrolipoyllysine (R04097, EC 2.3.1.168). Catalysed by 2-oxoisovalerate dehydrogenase E2 component (dihydrolipoyl transacylase): Spea_2244.
4. Enzyme N6-(dihydrolipoyl)lysine => Enzyme N6-(lipoyl)lysine. Enzyme N6-(dihydrolipoyl)lysine + NAD+ <=> Enzyme N6-(lipoyl)lysine + NADH + H+ (R07618, EC 1.8.1.4). Catalysed by dihydrolipoyl dehydrogenase: Spea_0421.
5. From the product of step 3: 3-Methylbutanoyl-CoA => 3-Methylcrotonyl-CoA. 3-Methylbutanoyl-CoA + FAD <=> 3-Methylcrotonyl-CoA + FADH2 (R04095, EC 1.3.8.4). Catalysed by isovaleryl-CoA dehydrogenase: Spea_2797.
6. 3-Methylcrotonyl-CoA => 3-Methylglutaconyl-CoA. ATP + 3-Methylcrotonyl-CoA + HCO3- <=> ADP + Orthophosphate + 3-Methylglutaconyl-CoA (R04138, EC 6.4.1.4). Catalysed by 3-methylcrotonyl-CoA carboxylase alpha subunit: Spea_2800; 3-methylcrotonyl-CoA carboxylase beta subunit: Spea_2798.
7. 3-Methylglutaconyl-CoA <=> (S)-3-Hydroxy-3-methylglutaryl-CoA. (S)-3-Hydroxy-3-methylglutaryl-CoA <=> 3-Methylglutaconyl-CoA + H2O (R02085, EC 4.2.1.18). Catalysed by methylglutaconyl-CoA hydratase: Spea_2799.
8. (S)-3-Hydroxy-3-methylglutaryl-CoA => Acetoacetate. (S)-3-Hydroxy-3-methylglutaryl-CoA <=> Acetyl-CoA + Acetoacetate (R01360, EC 4.1.3.4). Catalysed by hydroxymethylglutaryl-CoA lyase: Spea_2802.

[Further reactions]
* L-Leucine <=> 4-Methyl-2-oxopentanoate. L-Leucine + H2O + NAD+ <=> 4-Methyl-2-oxopentanoate + Ammonia + NADH + H+ (R01088, EC 1.4.1.9). Catalysed by leucine dehydrogenase: Spea_2543.
* 3-Methyl-2-oxobutanoic acid + Thiamin diphosphate => 2-Methyl-1-hydroxypropyl-ThPP. 3-Methyl-2-oxobutanoic acid + Thiamin diphosphate <=> 2-Methyl-1-hydroxypropyl-ThPP + CO2 (R07599, EC 1.2.4.4). Catalysed by 2-oxoisovalerate dehydrogenase E1 component subunit alpha: Spea_2246; 2-oxoisovalerate dehydrogenase E1 component subunit beta: Spea_2245.
* 2-Methyl-1-hydroxypropyl-ThPP + Enzyme N6-(lipoyl)lysine <=> [Dihydrolipoyllysine-residue (2-methylpropanoyl)transferase] S-(2-methylpropanoyl)dihydrolipoyllysine + Thiamin diphosphate (R07600, EC 1.2.4.4). Catalysed by 2-oxoisovalerate dehydrogenase E1 component subunit alpha: Spea_2246; 2-oxoisovalerate dehydrogenase E1 component subunit beta: Spea_2245.
* (S)-3-Methyl-2-oxopentanoic acid + Thiamin diphosphate => 2-Methyl-1-hydroxybutyl-ThPP. (S)-3-Methyl-2-oxopentanoic acid + Thiamin diphosphate <=> 2-Methyl-1-hydroxybutyl-ThPP + CO2 (R07603, EC 1.2.4.4). Catalysed by 2-oxoisovalerate dehydrogenase E1 component subunit alpha: Spea_2246; 2-oxoisovalerate dehydrogenase E1 component subunit beta: Spea_2245.
* Enzyme N6-(lipoyl)lysine + 2-Methyl-1-hydroxybutyl-ThPP => [Dihydrolipoyllysine-residue (2-methylpropanoyl)transferase] S-(2-methylbutanoyl)dihydrolipoyllysine + Thiamin diphosphate. 2-Methyl-1-hydroxybutyl-ThPP + Enzyme N6-(lipoyl)lysine <=> [Dihydrolipoyllysine-residue (2-methylpropanoyl)transferase] S-(2-methylbutanoyl)dihydrolipoyllysine + Thiamin diphosphate (R07604, EC 1.2.4.4). Catalysed by 2-oxoisovalerate dehydrogenase E1 component subunit alpha: Spea_2246; 2-oxoisovalerate dehydrogenase E1 component subunit beta: Spea_2245.
* [Dihydrolipoyllysine-residue (2-methylpropanoyl)transferase] S-(2-methylbutanoyl)dihydrolipoyllysine => (S)-2-Methylbutanoyl-CoA + Enzyme N6-(dihydrolipoyl)lysine. (S)-2-Methylbutanoyl-CoA + Enzyme N6-(dihydrolipoyl)lysine <=> CoA + [Dihydrolipoyllysine-residue (2-methylpropanoyl)transferase] S-(2-methylbutanoyl)dihydrolipoyllysine (R03174, EC 2.3.1.168). Catalysed by 2-oxoisovalerate dehydrogenase E2 component (dihydrolipoyl transacylase): Spea_2244.
* 2-Methylbut-2-enoyl-CoA => (2S,3S)-3-Hydroxy-2-methylbutanoyl-CoA. (2S,3S)-3-Hydroxy-2-methylbutanoyl-CoA <=> 2-Methylbut-2-enoyl-CoA + H2O (R04204, EC 4.2.1.17). Catalysed by enoyl-CoA hydratase: Spea_2136; 3-hydroxyacyl-CoA dehydrogenase / enoyl-CoA hydratase / 3-hydroxybutyryl-CoA epimerase: Spea_2598; 3-hydroxyacyl-CoA dehydrogenase / enoyl-CoA hydratase / 3-hydroxybutyryl-CoA epimerase / enoyl-CoA isomerase: Spea_0018.
* (2S,3S)-3-Hydroxy-2-methylbutanoyl-CoA <=> 2-Methylacetoacetyl-CoA. (2S,3S)-3-Hydroxy-2-methylbutanoyl-CoA + NAD+ <=> 2-Methylacetoacetyl-CoA + NADH + H+ (R04203, EC 1.1.1.35). Catalysed by 3-hydroxyacyl-CoA dehydrogenase / enoyl-CoA hydratase / 3-hydroxybutyryl-CoA epimerase: Spea_2598; 3-hydroxyacyl-CoA dehydrogenase / enoyl-CoA hydratase / 3-hydroxybutyryl-CoA epimerase / enoyl-CoA isomerase: Spea_0018.
* 2-Methylacetoacetyl-CoA => Propanoyl-CoA + Acetyl-CoA. Propanoyl-CoA + Acetyl-CoA <=> CoA + 2-Methylacetoacetyl-CoA (R00927, EC 2.3.1.16). Catalysed by acetyl-CoA acyltransferase: Spea_2599, Spea_0017.
* Acetyl-CoA <=> Acetoacetyl-CoA. 2 Acetyl-CoA <=> CoA + Acetoacetyl-CoA (R00238, EC 2.3.1.16, 2.3.1.9). Catalysed by acetyl-CoA C-acetyltransferase: Spea_2161, Spea_2783, Spea_2170, Spea_2151; acetyl-CoA acyltransferase: Spea_2599, Spea_0017.
* [Dihydrolipoyllysine-residue (2-methylpropanoyl)transferase] S-(2-methylpropanoyl)dihydrolipoyllysine => 2-Methylpropanoyl-CoA + Enzyme N6-(dihydrolipoyl)lysine. 2-Methylpropanoyl-CoA + Enzyme N6-(dihydrolipoyl)lysine <=> CoA + [Dihydrolipoyllysine-residue (2-methylpropanoyl)transferase] S-(2-methylpropanoyl)dihydrolipoyllysine (R02662, EC 2.3.1.168). Catalysed by 2-oxoisovalerate dehydrogenase E2 component (dihydrolipoyl transacylase): Spea_2244.
* 2-Methylprop-2-enoyl-CoA => (S)-3-Hydroxyisobutyryl-CoA. 2-Methylprop-2-enoyl-CoA + H2O <=> (S)-3-Hydroxyisobutyryl-CoA (R04224, EC 4.2.1.17). Catalysed by enoyl-CoA hydratase: Spea_2136; 3-hydroxyacyl-CoA dehydrogenase / enoyl-CoA hydratase / 3-hydroxybutyryl-CoA epimerase: Spea_2598; 3-hydroxyacyl-CoA dehydrogenase / enoyl-CoA hydratase / 3-hydroxybutyryl-CoA epimerase / enoyl-CoA isomerase: Spea_0018.
* (S)-3-Hydroxyisobutyrate <=> (S)-Methylmalonate semialdehyde. (S)-3-Hydroxyisobutyrate + NAD+ <=> (S)-Methylmalonate semialdehyde + NADH + H+ (R05066, EC 1.1.1.31). Catalysed by 3-hydroxyisobutyrate dehydrogenase: Spea_2778.
* 3-Methylcrotonyl-CoA <=> 3-Hydroxyisovaleryl-CoA. 3-Hydroxyisovaleryl-CoA <=> 3-Methylcrotonyl-CoA + H2O (R04137, EC 4.2.1.17). Catalysed by enoyl-CoA hydratase: Spea_2136; 3-hydroxyacyl-CoA dehydrogenase / enoyl-CoA hydratase / 3-hydroxybutyryl-CoA epimerase: Spea_2598; 3-hydroxyacyl-CoA dehydrogenase / enoyl-CoA hydratase / 3-hydroxybutyryl-CoA epimerase / enoyl-CoA isomerase: Spea_0018.
* Acetoacetate <=> Acetoacetyl-CoA. Succinyl-CoA + Acetoacetate <=> Succinate + Acetoacetyl-CoA (R00410, EC 2.8.3.5). Catalysed by 3-oxoacid CoA-transferase subunit A: Spea_2803; 3-oxoacid CoA-transferase subunit B: Spea_2804.
* L-Valine <=> 3-Methyl-2-oxobutanoic acid. L-Valine + 2-Oxoglutarate <=> 3-Methyl-2-oxobutanoic acid + L-Glutamate (R01214, EC 2.6.1.42). Catalysed by branched-chain amino acid aminotransferase: Spea_0347, Spea_0327.
* L-Valine <=> 3-Methyl-2-oxobutanoic acid. L-Valine + H2O + NAD+ <=> 3-Methyl-2-oxobutanoic acid + Ammonia + NADH + H+ (R01434, EC 1.4.1.9). Catalysed by leucine dehydrogenase: Spea_2543.
* 2-Methyl-3-oxopropanoate => Propanoyl-CoA. 2-Methyl-3-oxopropanoate + CoA + NAD+ <=> Propanoyl-CoA + CO2 + NADH + H+ (R00922, EC 1.2.1.27). Catalysed by malonate-semialdehyde dehydrogenase (acetylating) / methylmalonate-semialdehyde dehydrogenase: Spea_0935, Spea_2782.
* L-Isoleucine <=> (S)-3-Methyl-2-oxopentanoic acid. L-Isoleucine + 2-Oxoglutarate <=> (S)-3-Methyl-2-oxopentanoic acid + L-Glutamate (R02199, EC 2.6.1.42). Catalysed by branched-chain amino acid aminotransferase: Spea_0347, Spea_0327.
* L-3-Aminoisobutanoate <=> (S)-Methylmalonate semialdehyde. L-Alanine + (S)-Methylmalonate semialdehyde <=> Pyruvate + L-3-Aminoisobutanoate (R04187, EC 2.6.1.18). Catalysed by beta-alanine--pyruvate transaminase: Spea_0936.
* L-3-Aminoisobutanoate <=> (S)-Methylmalonate semialdehyde. L-3-Aminoisobutanoate + 2-Oxoglutarate <=> (S)-Methylmalonate semialdehyde + L-Glutamate (R04188, EC 2.6.1.22). Catalysed by 4-aminobutyrate aminotransferase / (S)-3-amino-2-methylpropionate transaminase / 5-aminovalerate transaminase: Spea_0952.

Name of this pathway: Valine, leucine and isoleucine degradation - Shewanella pealeana
KEGG pathway spl00280
Class: Metabolism > Amino acid metabolism

[Modules complete in this genome]
* Leucine degradation, leucine => acetoacetate + acetyl-CoA (M00036)
